# Secondary bile acid biosynthesis - Comamonas testosteroni TK102
KEGG pathway ctes00121
Organism: Comamonas testosteroni TK102 (Prokaryotes > Bacteria > Betaproteobacteria > Comamonas)
The steps and any description are KEGG's general ones. This genome's genes are matched to them by orthology.
Only part of this genome's gene assignments is listed here.
Class: Metabolism > Lipid metabolism

Genes:
O987_07540: 7-alpha-hydroxysteroid dehydrogenase [K00076; EC 1.1.1.159]
